Base excision repair - Lysinibacillus fusiformis
KEGG pathway lfu03410
Organism: Lysinibacillus fusiformis (Prokaryotes > Bacteria > Bacilli > Lysinibacillus)
Projected from a reference pathway through KEGG orthologs, so not all of it need apply to this organism.
Class: Genetic Information Processing > Replication and repair

[Genes]
* HR49_16060: endonuclease III [K10773; EC 3.2.2.-, 4.2.99.18]
* HR49_21325: uracil-DNA glycosylase [K03648; EC 3.2.2.27]
* HR49_03850: adenine glycosylase [K03575; EC 3.2.2.31]
* HR49_06465: formamidopyrimidine-DNA glycosylase [K10563; EC 3.2.2.23, 4.2.99.18]
* HR49_11980: DNA-3-methyladenine glycosylase [K01247; EC 3.2.2.21]
* HR49_16405: DNA-3-methyladenine glycosylase [K01247; EC 3.2.2.21]
* HR49_13910: DNA-3-methyladenine glycosylase [K01246; EC 3.2.2.20]
* HR49_02505: exodeoxyribonuclease III [K01142; EC 3.1.11.2]
* HR49_08145: endonuclease IV [K01151; EC 3.1.21.2]
* HR49_06460: DNA polymerase I [K02335; EC 2.7.7.7]
* HR49_07320: recombinase RecJ [K07462; EC 3.1.-.-]
* ligA (HR49_03455): NAD-dependent DNA ligase LigA [K01972; EC 6.5.1.2]
